Protoheme biosynthesis in Rothia amarae

Class: Porphyrin-containing compound metabolism. Proteins placed by automatic annotation (unreviewed entries).

Member: coproporphyrinogen III oxidase (coproporphyrin-forming) (EC 1.3.3.15). Genes: hemG (IDM48_03885, A0A7H2BLK9)
  coproporphyrinogen III + 3 O2 = coproporphyrin III + 3 H2O2 [RHEA:43436]
Member: coproporphyrin ferrochelatase (EC 4.99.1.9). Genes: cpfC (IDM48_03895, A0A7H2BLL1)
  Fe-coproporphyrin III + 2 H(+) = coproporphyrin III + Fe(2+) [RHEA:49572]
